Vitamin B6 metabolism - Edwardsiella sp. LADL05-105
KEGG pathway edl00750
Organism: Edwardsiella sp. LADL05-105 (Prokaryotes > Bacteria > Enterobacteria > Edwardsiella)
Derived from the reference map by orthology, which does not show that the pathway is active here.
Class: Metabolism > Metabolism of cofactors and vitamins

Pyridoxal phosphate biosynthesis, erythrose-4P => pyridoxal-P (module M00124, complete in this genome):
1. D-Erythrose 4-phosphate <=> 4-Phospho-D-erythronate. D-Erythrose 4-phosphate + NAD+ + H2O <=> 4-Phospho-D-erythronate + NADH + H+ (R01825, EC 1.2.1.72). Catalysed by D-erythrose 4-phosphate dehydrogenase: epd (AAZ33_15700).
2. 4-Phospho-D-erythronate <=> 2-Oxo-3-hydroxy-4-phosphobutanoate. 4-Phospho-D-erythronate + NAD+ <=> 2-Oxo-3-hydroxy-4-phosphobutanoate + NADH + H+ (R04210, EC 1.1.1.290). Catalysed by erythronate-4-phosphate dehydrogenase: pdxB (AAZ33_12605).
3. 2-Oxo-3-hydroxy-4-phosphobutanoate <=> O-Phospho-4-hydroxy-L-threonine. O-Phospho-4-hydroxy-L-threonine + 2-Oxoglutarate <=> 2-Oxo-3-hydroxy-4-phosphobutanoate + L-Glutamate (R05085, EC 2.6.1.52). Catalysed by phosphoserine aminotransferase: serC (AAZ33_11445).
4. O-Phospho-4-hydroxy-L-threonine => 2-Amino-3-oxo-4-phosphonooxybutyrate. O-Phospho-4-hydroxy-L-threonine + NAD+ <=> 2-Amino-3-oxo-4-phosphonooxybutyrate + NADH + H+ (R05681, EC 1.1.1.262). Catalysed by 4-hydroxythreonine-4-phosphate dehydrogenase: pdxA (AAZ33_02845).
5. 2-Amino-3-oxo-4-phosphonooxybutyrate => 3-Amino-2-oxopropyl phosphate. 2-Amino-3-oxo-4-phosphonooxybutyrate <=> 3-Amino-2-oxopropyl phosphate + CO2 (R07406, EC 1.1.1.262). Catalysed by 4-hydroxythreonine-4-phosphate dehydrogenase: pdxA.
6. 3-Amino-2-oxopropyl phosphate => Pyridoxine phosphate. 3-Amino-2-oxopropyl phosphate + 1-Deoxy-D-xylulose 5-phosphate <=> Pyridoxine phosphate + Orthophosphate + 2 H2O (R05838, EC 2.6.99.2). Catalysed by pyridoxine 5-phosphate synthase: pdxJ (AAZ33_14345).
7. Pyridoxine phosphate => Pyridoxal phosphate. Pyridoxine phosphate + Oxygen <=> Hydrogen peroxide + Pyridoxal phosphate (R00278, EC 1.4.3.5). Catalysed by pyridoxamine 5'-phosphate oxidase: pdxH (AAZ33_08740).

Further reactions:
  O-Phospho-4-hydroxy-L-threonine => 4-Hydroxy-L-threonine. O-Phospho-4-hydroxy-L-threonine + H2O <=> 4-Hydroxy-L-threonine + Orthophosphate (R05086, EC 4.2.3.1). Catalysed by threonine synthase: thrC (AAZ33_02685).
  Pyridoxal => Pyridoxal phosphate. ATP + Pyridoxal <=> ADP + Pyridoxal phosphate (R00174, EC 2.7.1.35). Catalysed by pyridoxine kinase: pdxY (AAZ33_08750).
  Pyridoxine <=> Pyridoxal. Pyridoxine + Oxygen <=> Pyridoxal + Hydrogen peroxide (R01711, EC 1.4.3.5). Catalysed by pyridoxamine 5'-phosphate oxidase: pdxH.
  Pyridoxine => Pyridoxine phosphate. ATP + Pyridoxine <=> ADP + Pyridoxine phosphate (R01909, EC 2.7.1.35). Catalysed by pyridoxine kinase: pdxY.
  Pyridoxamine phosphate => Pyridoxal phosphate. Pyridoxamine phosphate + H2O + Oxygen <=> Pyridoxal phosphate + Ammonia + Hydrogen peroxide (R00277, EC 1.4.3.5). Catalysed by pyridoxamine 5'-phosphate oxidase: pdxH.
  Pyridoxamine <=> Pyridoxal. Pyridoxamine + H2O + Oxygen <=> Pyridoxal + Ammonia + Hydrogen peroxide (R01710, EC 1.4.3.5). Catalysed by pyridoxamine 5'-phosphate oxidase: pdxH.
  Pyridoxamine => Pyridoxamine phosphate. ATP + Pyridoxamine <=> ADP + Pyridoxamine phosphate (R02493, EC 2.7.1.35). Catalysed by pyridoxine kinase: pdxY.

Modules complete in this genome:
  Pyridoxal phosphate biosynthesis, erythrose-4P => pyridoxal-P (M00124)
